Pathway: Acarbose and validamycin biosynthesis - Lysobacter helvus
KEGG pathway lhx00525
Organism: Lysobacter helvus (Prokaryotes > Bacteria > other Gammaproteobacteria > Lysobacter)
Derived from the reference map by orthology, which does not show that the pathway is active here.
Class: Metabolism > Biosynthesis of other secondary metabolites

## Reactions
  D-Glucose 1-phosphate => dTDP-glucose. dTTP + D-Glucose 1-phosphate <=> Diphosphate + dTDP-glucose (R02328, EC 2.7.7.24). Catalysed by glucose-1-phosphate thymidylyltransferase: rmlA (LYSHEL_19140).
  dTDP-glucose => dTDP-4-oxo-6-deoxy-D-glucose. dTDP-glucose <=> dTDP-4-oxo-6-deoxy-D-glucose + H2O (R06513, EC 4.2.1.46). Catalysed by dTDP-glucose 4,6-dehydratase: rfbB (LYSHEL_19130).
